Regulon: Zpz_sc00097.1.g00820.1.sm.mkhc targets (part 10 of 14)
Species: Zoysia pacifica
Database: PlantRegMap

Genes with the motif in their promoter, continued:
Zpz_sc00472.1.g00300.1.es.mkhc, Zpz_sc00345.1.g00170.1.sm.mk, Zpz_sc01476.1.g00060.1.sm.mk, Zpz_sc01017.1.g00100.1.sm.mkhc, Zpz_sc02573.1.g00110.1.am.mk, Zpz_sc00332.1.g00190.1.sm.mk, Zpz_sc00013.1.g00220.1.sm.mk, Zpz_sc00034.1.g00160.1.sm.mkhc, Zpz_sc01451.1.g00090.1.sm.mk, Zpz_sc00318.1.g00260.1.am.mk, Zpz_sc03641.1.g00070.1.am.mk, Zpz_sc01633.1.g00060.1.am.mk, Zpz_sc00360.1.g00270.1.sm.mk, Zpz_sc02186.1.g00060.1.sm.mkhc, Zpz_sc01539.1.g00100.1.am.mk, Zpz_sc00045.1.g00210.1.sm.mk, Zpz_sc04731.1.g00030.1.sm.mkhc, Zpz_sc01736.1.g00050.1.am.mk, Zpz_sc02383.1.g00040.1.sm.mk, Zpz_sc00517.1.g00370.1.sm.mk, Zpz_sc00819.1.g00090.1.sm.mkhc, Zpz_sc02351.1.g00040.1.sm.mk, Zpz_sc02927.1.g00090.1.sm.mkhc, Zpz_sc00390.1.g00180.1.sm.mkhc, Zpz_sc02423.1.g00010.1.sm.mk,
Zpz_sc00005.1.g00280.1.am.mk, Zpz_sc02307.1.g00140.1.am.mk, Zpz_sc02973.1.g00070.1.sm.mk, Zpz_sc00739.1.g00060.1.am.mk, Zpz_sc01871.1.g00110.1.sm.mkhc, Zpz_sc00711.1.g00100.1.sm.mk, Zpz_sc02755.1.g00030.1.sm.mkhc, Zpz_sc00839.1.g00150.1.am.mk, Zpz_sc01693.1.g00070.1.am.mk, Zpz_sc00079.1.g00310.1.am.mk, Zpz_sc00027.1.g00210.1.am.mk, Zpz_sc00097.1.g00300.1.sm.mk, Zpz_sc01932.1.g00070.1.sm.mk, Zpz_sc03712.1.g00010.1.sm.mkhc, Zpz_sc00489.1.g00040.1.am.mk, Zpz_sc01888.1.g00070.1.am.mk, Zpz_sc03655.1.g00050.1.am.mk, Zpz_sc02370.1.g00030.1.am.mk, Zpz_sc00440.1.g00020.1.sm.mkhc, Zpz_sc02487.1.g00010.1.am.mk, Zpz_sc00565.1.g00140.1.am.mkhc, Zpz_sc00878.1.g00030.1.sm.mkhc, Zpz_sc03528.1.g00040.1.sm.mkhc, Zpz_sc00069.1.g00120.1.sm.mkhc, Zpz_sc00695.1.g00290.1.am.mk,
Zpz_sc00657.1.g00370.1.sm.mkhc, Zpz_sc01777.1.g00040.1.am.mk, Zpz_sc00047.1.g00320.1.sm.mkhc, Zpz_sc04521.1.g00040.1.sm.mk, Zpz_sc01591.1.g00080.1.am.mk, Zpz_sc00036.1.g00030.1.sm.mkhc, Zpz_sc02059.1.g00100.1.am.mk, Zpz_sc06187.1.g00020.1.sm.mk, Zpz_sc01221.1.g00050.1.sm.mk, Zpz_sc01387.1.g00010.1.am.mk, Zpz_sc01783.1.g00070.1.sm.mk, Zpz_sc02611.1.g00030.1.sm.mk, Zpz_sc00839.1.g00020.1.sm.mkhc, Zpz_sc00007.1.g00910.1.sm.mk, Zpz_sc00196.1.g00170.1.sm.mkhc, Zpz_sc00155.1.g00320.1.am.mk, Zpz_sc03242.1.g00010.1.am.mk, Zpz_sc01805.1.g00020.1.sm.mkhc, Zpz_sc04070.1.g00020.1.sm.mk, Zpz_sc03090.1.g00040.1.sm.mk, Zpz_sc01400.1.g00070.1.am.mk, Zpz_sc00036.1.g01130.1.am.mk, Zpz_sc00426.1.g00230.1.sm.mk, Zpz_sc00610.1.g00200.1.sm.mkhc, Zpz_sc01116.1.g00110.1.sm.mk,
Zpz_sc01107.1.g00120.1.sm.mkhc, Zpz_sc00258.1.g00380.1.am.mk, Zpz_sc02009.1.g00070.1.sm.mkhc, Zpz_sc00298.1.g00060.1.sm.mk, Zpz_sc01080.1.g00200.1.sm.mkhc, Zpz_sc02391.1.g00030.1.am.mk, Zpz_sc01822.1.g00130.1.am.mk, Zpz_sc00628.1.g00060.1.am.mk, Zpz_sc02558.1.g00040.1.sm.mkhc, Zpz_sc00097.1.g00030.1.sm.mkhc, Zpz_sc00488.1.g00040.1.sm.mk, Zpz_sc00097.1.g00560.1.sm.mkhc, Zpz_sc00316.1.g00110.1.am.mk, Zpz_sc00391.1.g00160.1.sm.mk, Zpz_sc01650.1.g00100.1.sm.mkhc, Zpz_sc03117.1.g00040.1.sm.mk, Zpz_sc00792.1.g00010.1.am.mk, Zpz_sc04386.1.g00030.1.am.mk, Zpz_sc05226.1.g00010.1.sm.mkhc, Zpz_sc00003.1.g00100.1.sm.mkhc, Zpz_sc06888.1.g00010.1.am.mk, Zpz_sc00010.1.g00240.1.am.mk, Zpz_sc00042.1.g00140.1.am.mk, Zpz_sc00109.1.g00180.1.am.mkhc, Zpz_sc00021.1.g00300.1.sm.mkhc,
Zpz_sc06412.1.g00030.1.am.mk, Zpz_sc01703.1.g00110.1.am.mk, Zpz_sc01913.1.g00050.1.sm.mk, Zpz_sc00137.1.g00450.1.sm.mkhc, Zpz_sc00810.1.g00050.1.am.mk, Zpz_sc00962.1.g00140.1.sm.mkhc, Zpz_sc00046.1.g00720.1.sm.mkhc, Zpz_sc02001.1.g00020.1.sm.mk, Zpz_sc00378.1.g00090.1.sm.mk, Zpz_sc00190.1.g00290.1.am.mk, Zpz_sc00789.1.g00080.1.am.mk, Zpz_sc06352.1.g00010.1.am.mk, Zpz_sc02955.1.g00060.1.sm.mk, Zpz_sc00246.1.g00320.1.sm.mkhc, Zpz_sc01929.1.g00020.1.am.mk, Zpz_sc01647.1.g00190.1.sm.mkhc, Zpz_sc01049.1.g00030.1.am.mk, Zpz_sc00111.1.g00110.1.sm.mkhc, Zpz_sc00631.1.g00280.1.am.mk, Zpz_sc00632.1.g00020.1.sm.mkhc, Zpz_sc02430.1.g00090.1.am.mk, Zpz_sc00765.1.g00170.1.sm.mkhc, Zpz_sc00164.1.g00050.1.sm.mkhc, Zpz_sc02095.1.g00090.1.am.mk, Zpz_sc01254.1.g00130.1.sm.mk,
Zpz_sc03253.1.g00020.1.am.mk, Zpz_sc01355.1.g00070.1.am.mk, Zpz_sc00107.1.g00510.1.sm.mk, Zpz_sc00973.1.g00080.1.am.mkhc, Zpz_sc03090.1.g00030.1.sm.mk, Zpz_sc00003.1.g00210.1.sm.mkhc, Zpz_sc02298.1.g00090.1.sm.mk, Zpz_sc01885.1.g00020.1.sm.mkhc, Zpz_sc00624.1.g00080.1.sm.mk, Zpz_sc00735.1.g00230.1.sm.mkhc, Zpz_sc00906.1.g00010.1.am.mk, Zpz_sc01012.1.g00040.1.sm.mkhc, Zpz_sc02253.1.g00090.1.am.mk, Zpz_sc02226.1.g00060.1.sm.mkhc, Zpz_sc01916.1.g00080.1.am.mk, Zpz_sc00940.1.g00130.1.am.mkhc, Zpz_sc00519.1.g00060.1.am.mk, Zpz_sc04984.1.g00030.1.am.mk, Zpz_sc02445.1.g00040.1.sm.mk, Zpz_sc04107.1.g00040.1.sm.mk, Zpz_sc00866.1.g00080.1.sm.mk, Zpz_sc00426.1.g00070.1.sm.mk, Zpz_sc02020.1.g00010.1.sm.mkhc, Zpz_sc01003.1.g00110.1.sm.mkhc, Zpz_sc00063.1.g00230.1.sm.mkhc,
Zpz_sc01538.1.g00020.1.am.mk, Zpz_sc00462.1.g00200.1.am.mk, Zpz_sc02075.1.g00010.1.am.mk, Zpz_sc00243.1.g00060.1.sm.mkhc, Zpz_sc00271.1.g00020.1.am.mk, Zpz_sc00923.1.g00080.1.es.mkhc, Zpz_sc03766.1.g00010.1.sm.mk, Zpz_sc00016.1.g00470.1.am.mk, Zpz_sc01397.1.g00180.1.sm.mkhc, Zpz_sc00009.1.g00360.1.sm.mkhc, Zpz_sc04378.1.g00050.1.sm.mkhc, Zpz_sc02281.1.g00020.1.sm.mk, Zpz_sc00058.1.g00040.1.am.mk, Zpz_sc01369.1.g00130.1.sm.mk, Zpz_sc00064.1.g00230.1.am.mk, Zpz_sc00389.1.g00380.1.am.mkhc, Zpz_sc02168.1.g00010.1.am.mk, Zpz_sc01216.1.g00040.1.sm.mkhc, Zpz_sc02393.1.g00090.1.am.mkhc, Zpz_sc00738.1.g00060.1.sm.mkhc, Zpz_sc02773.1.g00020.1.am.mk, Zpz_sc06588.1.g00010.1.am.mk, Zpz_sc01964.1.g00010.1.sm.mkhc, Zpz_sc00217.1.g00120.1.am.mk, Zpz_sc00077.1.g00560.1.sm.mkhc,
Zpz_sc01694.1.g00190.1.am.mk, Zpz_sc03007.1.g00070.1.sm.mkhc, Zpz_sc00358.1.g00400.1.sm.mkhc, Zpz_sc01733.1.g00030.1.sm.mkhc, Zpz_sc00041.1.g00220.1.sm.mkhc, Zpz_sc00708.1.g00020.1.sm.mkhc, Zpz_sc02492.1.g00050.1.am.mk, Zpz_sc01434.1.g00100.1.sm.mkhc, Zpz_sc01194.1.g00010.1.sm.mkhc, Zpz_sc00029.1.g00410.1.sm.mkhc, Zpz_sc00505.1.g00210.1.am.mk, Zpz_sc01108.1.g00200.1.sm.mk, Zpz_sc01422.1.g00150.1.am.mk, Zpz_sc00802.1.g00140.1.sm.mkhc, Zpz_sc02524.1.g00090.1.sm.mkhc, Zpz_sc01339.1.g00180.1.am.mk, Zpz_sc02464.1.g00020.1.sm.mk, Zpz_sc02794.1.g00070.1.am.mk, Zpz_sc08005.1.g00010.1.am.mk, Zpz_sc02125.1.g00070.1.am.mk, Zpz_sc00541.1.g00100.1.sm.mkhc, Zpz_sc00775.1.g00150.1.am.mkhc, Zpz_sc00970.1.g00040.1.am.mk, Zpz_sc00492.1.g00110.1.am.mk, Zpz_sc00924.1.g00160.1.sm.mkhc,
Zpz_sc01524.1.g00070.1.am.mkhc, Zpz_sc02494.1.g00010.1.es.mkhc, Zpz_sc00031.1.g00770.1.sm.mk, Zpz_sc02364.1.g00060.1.am.mkhc, Zpz_sc00239.1.g00340.1.sm.mkhc, Zpz_sc01202.1.g00210.1.sm.mkhc, Zpz_sc01176.1.g00050.1.sm.mkhc, Zpz_sc00372.1.g00090.1.sm.mkhc, Zpz_sc00043.1.g00590.1.am.mk, Zpz_sc01932.1.g00010.1.sm.mk, Zpz_sc00772.1.g00270.1.am.mkhc, Zpz_sc03208.1.g00050.1.am.mk, Zpz_sc04141.1.g00040.1.am.mkhc, Zpz_sc00804.1.g00030.1.am.mk, Zpz_sc01879.1.g00040.1.sm.mkhc, Zpz_sc00001.1.g02730.1.am.mk, Zpz_sc00056.1.g00310.1.am.mk, Zpz_sc01254.1.g00050.1.sm.mk, Zpz_sc00299.1.g00020.1.am.mkhc, Zpz_sc00851.1.g00220.1.sm.mkhc, Zpz_sc03270.1.g00020.1.sm.mkhc, Zpz_sc02735.1.g00080.1.es.mkhc, Zpz_sc00334.1.g00310.1.am.mk, Zpz_sc02402.1.g00040.1.sm.mkhc, Zpz_sc00002.1.g01820.1.sm.mk,
Zpz_sc03865.1.g00020.1.sm.mkhc, Zpz_sc02364.1.g00080.1.am.mk, Zpz_sc00004.1.g01300.1.sm.mkhc, Zpz_sc00812.1.g00110.1.sm.mk, Zpz_sc03995.1.g00020.1.am.mk, Zpz_sc00006.1.g00440.1.am.mk, Zpz_sc01140.1.g00020.1.sm.mk, Zpz_sc00728.1.g00100.1.sm.mk, Zpz_sc01113.1.g00070.1.sm.mkhc, Zpz_sc00942.1.g00260.1.am.mk, Zpz_sc00379.1.g00100.1.am.mk, Zpz_sc00752.1.g00040.1.sm.mk, Zpz_sc01112.1.g00130.1.am.mk, Zpz_sc03116.1.g00060.1.am.mk, Zpz_sc05660.1.g00030.1.sm.mkhc, Zpz_sc00441.1.g00170.1.sm.mk, Zpz_sc01503.1.g00060.1.am.mk, Zpz_sc00048.1.g00770.1.sm.mk, Zpz_sc03114.1.g00070.1.am.mk, Zpz_sc01212.1.g00120.1.am.mk, Zpz_sc00048.1.g00220.1.am.mk, Zpz_sc00375.1.g00130.1.am.mk, Zpz_sc03238.1.g00080.1.sm.mk, Zpz_sc01483.1.g00090.1.am.mk, Zpz_sc00249.1.g00120.1.am.mk,
Zpz_sc02641.1.g00040.1.sm.mkhc, Zpz_sc01201.1.g00020.1.sm.mk, Zpz_sc05457.1.g00010.1.sm.mkhc, Zpz_sc00005.1.g00220.1.sm.mk, Zpz_sc00297.1.g00170.1.sm.mkhc, Zpz_sc00434.1.g00360.1.sm.mk, Zpz_sc00246.1.g00570.1.sm.mkhc, Zpz_sc02895.1.g00070.1.sm.mk, Zpz_sc00103.1.g00280.1.sm.mk, Zpz_sc02455.1.g00010.1.am.mk, Zpz_sc01189.1.g00040.1.sm.mkhc, Zpz_sc00381.1.g00400.1.am.mkhc, Zpz_sc00039.1.g00090.1.sm.mk, Zpz_sc00312.1.g00110.1.am.mk, Zpz_sc03805.1.g00010.1.am.mk, Zpz_sc01705.1.g00050.1.sm.mk, Zpz_sc02380.1.g00020.1.am.mk, Zpz_sc00568.1.g00260.1.am.mk, Zpz_sc00817.1.g00160.1.sm.mk, Zpz_sc09146.1.g00010.1.am.mk, Zpz_sc05073.1.g00010.1.sm.mk, Zpz_sc00318.1.g00270.1.sm.mkhc, Zpz_sc02953.1.g00010.1.am.mk, Zpz_sc01011.1.g00050.1.am.mk, Zpz_sc00329.1.g00070.1.sm.mk,
Zpz_sc00721.1.g00110.1.am.mk, Zpz_sc03960.1.g00010.1.sm.mkhc, Zpz_sc04151.1.g00030.1.sm.mkhc, Zpz_sc00002.1.g00310.1.sm.mk, Zpz_sc00146.1.g00110.1.sm.mkhc, Zpz_sc01414.1.g00100.1.am.mk, Zpz_sc00501.1.g00140.1.sm.mkhc, Zpz_sc00046.1.g00590.1.am.mk, Zpz_sc00236.1.g00040.1.sm.mk, Zpz_sc03371.1.g00030.1.sm.mkhc, Zpz_sc03689.1.g00080.1.sm.mk, Zpz_sc00851.1.g00170.1.sm.mk, Zpz_sc00620.1.g00050.1.am.mk, Zpz_sc00150.1.g00100.1.sm.mkhc, Zpz_sc01057.1.g00190.1.am.mkhc, Zpz_sc00218.1.g00230.1.am.mk, Zpz_sc00665.1.g00210.1.am.mk, Zpz_sc01650.1.g00150.1.am.mk, Zpz_sc00257.1.g00180.1.sm.mkhc, Zpz_sc04633.1.g00010.1.am.mk, Zpz_sc00166.1.g00010.1.sm.mk, Zpz_sc00389.1.g00240.1.am.mk, Zpz_sc00243.1.g00430.1.am.mk, Zpz_sc00459.1.g00180.1.am.mk, Zpz_sc00378.1.g00100.1.am.mk,
Zpz_sc01745.1.g00130.1.sm.mk, Zpz_sc00368.1.g00280.1.am.mk, Zpz_sc01417.1.g00180.1.sm.mk, Zpz_sc01301.1.g00040.1.am.mk, Zpz_sc00131.1.g00060.1.sm.mk, Zpz_sc00312.1.g00290.1.sm.mk, Zpz_sc01149.1.g00150.1.sm.mk, Zpz_sc03088.1.g00020.1.sm.mkhc, Zpz_sc02012.1.g00180.1.sm.mk, Zpz_sc00616.1.g00070.1.sm.mk, Zpz_sc00645.1.g00340.1.am.mk, Zpz_sc03385.1.g00040.1.sm.mkhc, Zpz_sc00633.1.g00300.1.sm.mkhc, Zpz_sc05061.1.g00010.1.am.mk, Zpz_sc04600.1.g00030.1.am.mk, Zpz_sc00382.1.g00400.1.sm.mkhc, Zpz_sc01092.1.g00130.1.sm.mk, Zpz_sc01624.1.g00100.1.sm.mk, Zpz_sc00673.1.g00190.1.sm.mk, Zpz_sc00289.1.g00040.1.sm.mkhc, Zpz_sc00545.1.g00140.1.sm.mkhc, Zpz_sc01333.1.g00060.1.am.mkhc, Zpz_sc00034.1.g00090.1.am.mk, Zpz_sc00374.1.g00080.1.am.mk, Zpz_sc00243.1.g00440.1.sm.mkhc,
Zpz_sc01198.1.g00120.1.am.mk, Zpz_sc04278.1.g00020.1.sm.mk, Zpz_sc02919.1.g00020.1.sm.mk, Zpz_sc00339.1.g00300.1.am.mk, Zpz_sc03056.1.g00110.1.sm.mk, Zpz_sc00481.1.g00300.1.am.mk, Zpz_sc00198.1.g00150.1.sm.mk, Zpz_sc01134.1.g00090.1.am.mk, Zpz_sc00697.1.g00050.1.sm.mk, Zpz_sc00892.1.g00060.1.sm.mk, Zpz_sc00013.1.g00560.1.am.mk, Zpz_sc00365.1.g00110.1.sm.mk, Zpz_sc04637.1.g00020.1.am.mkhc, Zpz_sc03371.1.g00060.1.sm.mk, Zpz_sc01890.1.g00030.1.am.mk, Zpz_sc00005.1.g00720.1.sm.mk, Zpz_sc04223.1.g00050.1.sm.mk, Zpz_sc00521.1.g00380.1.sm.mkhc, Zpz_sc00324.1.g00140.1.am.mkhc, Zpz_sc01478.1.g00220.1.am.mk, Zpz_sc03784.1.g00020.1.sm.mkhc, Zpz_sc00003.1.g01900.1.am.mk, Zpz_sc00097.1.g00440.1.sm.mkhc, Zpz_sc03810.1.g00030.1.sm.mk, Zpz_sc00281.1.g00560.1.am.mk,
Zpz_sc00500.1.g00120.1.am.mk, Zpz_sc01305.1.g00170.1.sm.mkhc, Zpz_sc00435.1.g00300.1.am.mk, Zpz_sc00003.1.g00340.1.sm.mkhc, Zpz_sc00003.1.g02180.1.am.mk, Zpz_sc00365.1.g00050.1.sm.mkhc, Zpz_sc01373.1.g00090.1.sm.mkhc, Zpz_sc01045.1.g00040.1.am.mk, Zpz_sc00428.1.g00050.1.sm.mkhc, Zpz_sc03908.1.g00020.1.sm.mkhc, Zpz_sc01502.1.g00040.1.am.mk, Zpz_sc02372.1.g00060.1.sm.mk, Zpz_sc03159.1.g00010.1.sm.mk, Zpz_sc00857.1.g00190.1.sm.mkhc, Zpz_sc00059.1.g00120.1.sm.mk, Zpz_sc00135.1.g00130.1.sm.mkhc, Zpz_sc00036.1.g00190.1.sm.mkhc, Zpz_sc00278.1.g00400.1.sm.mkhc, Zpz_sc03893.1.g00040.1.sm.mkhc, Zpz_sc03479.1.g00030.1.am.mk, Zpz_sc03237.1.g00020.1.am.mk, Zpz_sc00346.1.g00440.1.sm.mk, Zpz_sc01387.1.g00190.1.sm.mk, Zpz_sc02263.1.g00030.1.sm.mk, Zpz_sc03566.1.g00020.1.am.mk,
Zpz_sc03892.1.g00040.1.am.mk, Zpz_sc00422.1.g00350.1.sm.mkhc, Zpz_sc03942.1.g00050.1.sm.mk, Zpz_sc00313.1.g00330.1.sm.mk, Zpz_sc00235.1.g00110.1.sm.mkhc, Zpz_sc00979.1.g00130.1.am.mk, Zpz_sc01101.1.g00190.1.sm.mk, Zpz_sc01064.1.g00130.1.sm.mkhc, Zpz_sc02953.1.g00020.1.es.mkhc, Zpz_sc02110.1.g00090.1.am.mk, Zpz_sc00446.1.g00130.1.sm.mkhc, Zpz_sc02254.1.g00100.1.am.mk, Zpz_sc02561.1.g00050.1.sm.mk, Zpz_sc01107.1.g00180.1.am.mk, Zpz_sc00134.1.g00500.1.am.mkhc, Zpz_sc05602.1.g00020.1.am.mk, Zpz_sc00840.1.g00020.1.am.mk, Zpz_sc00812.1.g00170.1.sm.mkhc, Zpz_sc03075.1.g00090.1.sm.mk, Zpz_sc00062.1.g00030.1.sm.mk, Zpz_sc00733.1.g00120.1.sm.mk, Zpz_sc01125.1.g00110.1.sm.mkhc, Zpz_sc00232.1.g00410.1.am.mk, Zpz_sc00115.1.g00180.1.am.mk, Zpz_sc01483.1.g00080.1.am.mk,
Zpz_sc05320.1.g00030.1.am.mk, Zpz_sc00950.1.g00200.1.sm.mk, Zpz_sc01544.1.g00020.1.am.mk, Zpz_sc01162.1.g00040.1.sm.mk, Zpz_sc01143.1.g00060.1.am.mk, Zpz_sc00683.1.g00110.1.sm.mk, Zpz_sc02515.1.g00060.1.sm.mk, Zpz_sc02111.1.g00040.1.am.mk, Zpz_sc00627.1.g00260.1.sm.mkhc, Zpz_sc02835.1.g00040.1.am.mk, Zpz_sc00496.1.g00220.1.sm.mkhc, Zpz_sc00765.1.g00060.1.sm.mk, Zpz_sc00058.1.g00500.1.am.mkhc, Zpz_sc02470.1.g00060.1.am.mkhc, Zpz_sc01196.1.g00140.1.am.mk, Zpz_sc02183.1.g00090.1.am.mk, Zpz_sc01584.1.g00090.1.sm.mk, Zpz_sc01299.1.g00130.1.sm.mk, Zpz_sc00707.1.g00260.1.am.mk, Zpz_sc06775.1.g00010.1.sm.mk, Zpz_sc00843.1.g00110.1.sm.mkhc, Zpz_sc01427.1.g00180.1.sm.mk, Zpz_sc00149.1.g00680.1.sm.mkhc, Zpz_sc00631.1.g00120.1.am.mk, Zpz_sc02035.1.g00070.1.am.mkhc,
Zpz_sc00977.1.g00120.1.sm.mk, Zpz_sc01341.1.g00060.1.sm.mkhc, Zpz_sc02077.1.g00080.1.sm.mkhc, Zpz_sc00282.1.g00190.1.sm.mk, Zpz_sc01773.1.g00160.1.es.mkhc, Zpz_sc01369.1.g00090.1.sm.mk, Zpz_sc01511.1.g00020.1.am.mk, Zpz_sc00982.1.g00060.1.sm.mk, Zpz_sc01663.1.g00170.1.am.mk, Zpz_sc00253.1.g00390.1.sm.mkhc, Zpz_sc01158.1.g00130.1.am.mk, Zpz_sc02537.1.g00060.1.am.mkhc, Zpz_sc00235.1.g00280.1.sm.mk, Zpz_sc00749.1.g00050.1.am.mk, Zpz_sc01890.1.g00090.1.am.mk, Zpz_sc00899.1.g00170.1.sm.mk, Zpz_sc00174.1.g00180.1.am.mk, Zpz_sc01729.1.g00020.1.sm.mkhc, Zpz_sc00206.1.g00160.1.am.mk, Zpz_sc01148.1.g00210.1.am.mk, Zpz_sc01401.1.g00050.1.am.mk, Zpz_sc02577.1.g00070.1.sm.mkhc, Zpz_sc00309.1.g00460.1.sm.mk, Zpz_sc01230.1.g00200.1.sm.mk, Zpz_sc01605.1.g00040.1.sm.mkhc,
Zpz_sc06561.1.g00030.1.am.mk, Zpz_sc00491.1.g00320.1.sm.mkhc, Zpz_sc04689.1.g00010.1.sm.mkhc, Zpz_sc00031.1.g00920.1.am.mkhc, Zpz_sc00385.1.g00460.1.sm.mkhc, Zpz_sc02928.1.g00020.1.am.mk, Zpz_sc00430.1.g00030.1.sm.mk, Zpz_sc04425.1.g00020.1.sm.mk, Zpz_sc00988.1.g00140.1.am.mk, Zpz_sc00276.1.g00270.1.am.mk, Zpz_sc04077.1.g00010.1.sm.mk, Zpz_sc00224.1.g00100.1.am.mk, Zpz_sc01165.1.g00140.1.am.mk, Zpz_sc03604.1.g00020.1.sm.mk, Zpz_sc01445.1.g00160.1.am.mk, Zpz_sc01012.1.g00150.1.am.mk, Zpz_sc00342.1.g00060.1.am.mk, Zpz_sc01088.1.g00130.1.sm.mkhc, Zpz_sc02598.1.g00040.1.sm.mkhc, Zpz_sc01670.1.g00020.1.sm.mk, Zpz_sc00289.1.g00080.1.sm.mkhc, Zpz_sc02611.1.g00080.1.am.mk, Zpz_sc00441.1.g00210.1.am.mkhc, Zpz_sc00508.1.g00070.1.sm.mk, Zpz_sc00284.1.g00270.1.sm.mkhc,
Zpz_sc00854.1.g00310.1.sm.mkhc, Zpz_sc00065.1.g00220.1.am.mk, Zpz_sc01502.1.g00110.1.am.mk, Zpz_sc03640.1.g00080.1.am.mk, Zpz_sc01136.1.g00020.1.am.mk, Zpz_sc00345.1.g00110.1.am.mk, Zpz_sc00235.1.g00420.1.am.mk, Zpz_sc05469.1.g00010.1.am.mk, Zpz_sc00524.1.g00260.1.sm.mk, Zpz_sc00195.1.g00210.1.am.mk, Zpz_sc00367.1.g00100.1.sm.mk, Zpz_sc02108.1.g00060.1.am.mk, Zpz_sc00448.1.g00050.1.sm.mkhc, Zpz_sc00007.1.g00060.1.am.mk, Zpz_sc02013.1.g00030.1.sm.mkhc, Zpz_sc01394.1.g00170.1.sm.mkhc, Zpz_sc00173.1.g00110.1.am.mk, Zpz_sc00015.1.g00510.1.sm.mk, Zpz_sc01010.1.g00130.1.am.mk, Zpz_sc01643.1.g00080.1.sm.mkhc, Zpz_sc00849.1.g00030.1.sm.mkhc, Zpz_sc04383.1.g00030.1.am.mk, Zpz_sc00169.1.g00220.1.sm.mkhc, Zpz_sc00234.1.g00340.1.am.mk, Zpz_sc00745.1.g00070.1.sm.mk,
Zpz_sc00055.1.g00150.1.sm.mkhc, Zpz_sc01955.1.g00010.1.am.mk, Zpz_sc00391.1.g00290.1.sm.mkhc, Zpz_sc01172.1.g00070.1.sm.mkhc, Zpz_sc00990.1.g00200.1.sm.mk, Zpz_sc01511.1.g00150.1.sm.mkhc, Zpz_sc02953.1.g00040.1.sm.mkhc, Zpz_sc00358.1.g00220.1.sm.mkhc, Zpz_sc01014.1.g00080.1.am.mk, Zpz_sc00227.1.g00190.1.am.mk, Zpz_sc00357.1.g00350.1.sm.mkhc, Zpz_sc06205.1.g00010.1.sm.mk, Zpz_sc00475.1.g00030.1.sm.mk, Zpz_sc00644.1.g00110.1.sm.mkhc, Zpz_sc01536.1.g00040.1.am.mk, Zpz_sc00058.1.g00320.1.sm.mkhc, Zpz_sc02559.1.g00010.1.sm.mk, Zpz_sc01615.1.g00080.1.am.mk, Zpz_sc00470.1.g00330.1.am.mkhc, Zpz_sc04286.1.g00020.1.am.mk, Zpz_sc00470.1.g00220.1.am.mk, Zpz_sc04261.1.g00020.1.sm.mk, Zpz_sc00069.1.g00090.1.am.mk, Zpz_sc03074.1.g00090.1.sm.mkhc, Zpz_sc01238.1.g00070.1.sm.mk,
Zpz_sc00940.1.g00060.1.am.mk, Zpz_sc03112.1.g00080.1.am.mk, Zpz_sc01006.1.g00080.1.sm.mkhc, Zpz_sc00109.1.g00240.1.am.mk, Zpz_sc00292.1.g00420.1.am.mk, Zpz_sc00486.1.g00280.1.sm.mkhc, Zpz_sc02137.1.g00100.1.sm.mkhc, Zpz_sc02514.1.g00100.1.am.mk, Zpz_sc01393.1.g00060.1.am.mk, Zpz_sc02734.1.g00020.1.sm.mk, Zpz_sc00154.1.g00200.1.sm.mkhc, Zpz_sc00206.1.g00450.1.am.mk, Zpz_sc00029.1.g00700.1.am.mk, Zpz_sc01807.1.g00080.1.sm.mk, Zpz_sc04657.1.g00030.1.am.mk, Zpz_sc04632.1.g00040.1.sm.mkhc, Zpz_sc03231.1.g00040.1.sm.mkhc, Zpz_sc02268.1.g00080.1.sm.mkhc, Zpz_sc00076.1.g00140.1.sm.mk, Zpz_sc00452.1.g00170.1.sm.mkhc, Zpz_sc00970.1.g00050.1.sm.mk, Zpz_sc00093.1.g00060.1.sm.mk, Zpz_sc04604.1.g00020.1.am.mk, Zpz_sc04811.1.g00030.1.am.mk, Zpz_sc00092.1.g00450.1.sm.mk,
Zpz_sc00530.1.g00060.1.sm.mk, Zpz_sc03657.1.g00020.1.am.mk, Zpz_sc05210.1.g00030.1.am.mk, Zpz_sc00775.1.g00160.1.sm.mkhc, Zpz_sc00295.1.g00170.1.sm.mk, Zpz_sc00046.1.g00850.1.am.mk, Zpz_sc01720.1.g00090.1.sm.mk, Zpz_sc01868.1.g00050.1.sm.mk, Zpz_sc01847.1.g00020.1.am.mk, Zpz_sc09296.1.g00010.1.am.mk, Zpz_sc01718.1.g00110.1.sm.mkhc, Zpz_sc00269.1.g00150.1.sm.mkhc, Zpz_sc00032.1.g00470.1.am.mk, Zpz_sc00846.1.g00030.1.am.mk, Zpz_sc01070.1.g00170.1.sm.mk, Zpz_sc00667.1.g00130.1.am.mk, Zpz_sc01189.1.g00070.1.sm.mk, Zpz_sc01263.1.g00110.1.sm.mkhc, Zpz_sc00736.1.g00040.1.sm.mkhc, Zpz_sc00449.1.g00130.1.sm.mkhc, Zpz_sc02713.1.g00040.1.am.mk, Zpz_sc04034.1.g00040.1.am.mkhc, Zpz_sc03923.1.g00040.1.am.mkhc, Zpz_sc00821.1.g00050.1.sm.mkhc, Zpz_sc00001.1.g01410.1.am.mkhc,
Zpz_sc00324.1.g00200.1.am.mkhc, Zpz_sc01161.1.g00160.1.sm.mkhc, Zpz_sc00366.1.g00260.1.am.mk, Zpz_sc03360.1.g00080.1.am.mk, Zpz_sc00007.1.g01100.1.am.mk, Zpz_sc01359.1.g00050.1.am.mk, Zpz_sc00628.1.g00390.1.am.mk, Zpz_sc00091.1.g00440.1.sm.mkhc, Zpz_sc00543.1.g00050.1.sm.mkhc, Zpz_sc00598.1.g00060.1.sm.mkhc, Zpz_sc00161.1.g00220.1.sm.mkhc, Zpz_sc00245.1.g00150.1.am.mk, Zpz_sc01761.1.g00030.1.sm.mk, Zpz_sc00109.1.g00050.1.sm.mk, Zpz_sc00581.1.g00060.1.sm.mk, Zpz_sc00568.1.g00110.1.sm.mkhc, Zpz_sc01801.1.g00010.1.sm.mkhc, Zpz_sc00712.1.g00060.1.am.mk, Zpz_sc00817.1.g00100.1.sm.mkhc, Zpz_sc00040.1.g00600.1.am.mk, Zpz_sc00310.1.g00040.1.sm.mkhc, Zpz_sc05098.1.g00050.1.sm.mk, Zpz_sc00167.1.g00380.1.sm.mk, Zpz_sc01896.1.g00030.1.sm.mk, Zpz_sc01249.1.g00150.1.am.mk,
Zpz_sc00964.1.g00290.1.sm.mkhc, Zpz_sc00104.1.g00100.1.sm.mkhc, Zpz_sc01211.1.g00130.1.sm.mk, Zpz_sc00417.1.g00200.1.sm.mkhc, Zpz_sc02851.1.g00030.1.am.mk, Zpz_sc01202.1.g00100.1.am.mkhc, Zpz_sc00505.1.g00110.1.am.mk, Zpz_sc00001.1.g02380.1.am.mk, Zpz_sc00290.1.g00010.1.am.mk, Zpz_sc00472.1.g00440.1.am.mk, Zpz_sc02078.1.g00010.1.am.mk, Zpz_sc00122.1.g00210.1.sm.mk, Zpz_sc00635.1.g00270.1.am.mk, Zpz_sc00532.1.g00330.1.sm.mkhc, Zpz_sc01187.1.g00070.1.am.mkhc, Zpz_sc04368.1.g00020.1.sm.mkhc, Zpz_sc02468.1.g00030.1.sm.mk, Zpz_sc00584.1.g00310.1.am.mk, Zpz_sc01236.1.g00190.1.am.mk, Zpz_sc00040.1.g00690.1.am.mk, Zpz_sc01297.1.g00120.1.am.mk, Zpz_sc00002.1.g00720.1.am.mkhc, Zpz_sc00160.1.g00030.1.am.mk, Zpz_sc00108.1.g00570.1.sm.mkhc, Zpz_sc00237.1.g00560.1.am.mk,
Zpz_sc00315.1.g00480.1.am.mk, Zpz_sc00417.1.g00180.1.am.mk, Zpz_sc03454.1.g00050.1.am.mk, Zpz_sc01241.1.g00030.1.sm.mk, Zpz_sc00876.1.g00220.1.am.mk, Zpz_sc01605.1.g00010.1.am.mk, Zpz_sc04158.1.g00050.1.am.mk, Zpz_sc00254.1.g00340.1.am.mk, Zpz_sc02053.1.g00030.1.sm.mk, Zpz_sc02156.1.g00150.1.sm.mkhc, Zpz_sc00372.1.g00030.1.sm.mkhc, Zpz_sc04860.1.g00030.1.sm.mk, Zpz_sc01476.1.g00080.1.am.mk, Zpz_sc00045.1.g00700.1.sm.mkhc, Zpz_sc01132.1.g00090.1.sm.mkhc, Zpz_sc01264.1.g00150.1.sm.mk, Zpz_sc02206.1.g00090.1.am.mk, Zpz_sc00783.1.g00120.1.sm.mk, Zpz_sc01240.1.g00140.1.sm.mkhc, Zpz_sc00628.1.g00340.1.sm.mk, Zpz_sc04574.1.g00030.1.am.mk, Zpz_sc00744.1.g00150.1.am.mk, Zpz_sc01454.1.g00120.1.sm.mkhc, Zpz_sc00712.1.g00150.1.sm.mkhc, Zpz_sc03061.1.g00060.1.sm.mkhc,
Zpz_sc01042.1.g00260.1.sm.mk, Zpz_sc01720.1.g00150.1.am.mk, Zpz_sc00108.1.g00310.1.am.mk, Zpz_sc00389.1.g00040.1.am.mk, Zpz_sc00074.1.g00460.1.sm.mkhc, Zpz_sc03525.1.g00060.1.sm.mkhc, Zpz_sc03055.1.g00070.1.sm.mkhc, Zpz_sc02453.1.g00040.1.am.mk, Zpz_sc00429.1.g00320.1.sm.mkhc, Zpz_sc00004.1.g00150.1.am.mk, Zpz_sc00045.1.g00080.1.sm.mkhc, Zpz_sc02515.1.g00050.1.sm.mkhc, Zpz_sc01595.1.g00090.1.sm.mk, Zpz_sc01723.1.g00220.1.am.mk, Zpz_sc00008.1.g01440.1.am.mk, Zpz_sc03197.1.g00020.1.am.mk, Zpz_sc00687.1.g00290.1.am.mkhc, Zpz_sc00066.1.g00010.1.sm.mk, Zpz_sc01291.1.g00130.1.sm.mk, Zpz_sc00142.1.g00610.1.am.mk, Zpz_sc00489.1.g00050.1.sm.mkhc, Zpz_sc00075.1.g00080.1.sm.mk, Zpz_sc00734.1.g00060.1.sm.mk, Zpz_sc00279.1.g00020.1.sm.mk, Zpz_sc00485.1.g00170.1.sm.mkhc,
Zpz_sc00032.1.g00540.1.sm.mk, Zpz_sc00530.1.g00150.1.sm.mkhc, Zpz_sc00238.1.g00060.1.sm.mkhc, Zpz_sc05850.1.g00020.1.sm.mkhc, Zpz_sc00365.1.g00160.1.sm.mkhc, Zpz_sc01687.1.g00140.1.sm.mkhc, Zpz_sc00374.1.g00040.1.am.mkhc, Zpz_sc00670.1.g00050.1.sm.mkhc, Zpz_sc01092.1.g00090.1.sm.mkhc, Zpz_sc01284.1.g00080.1.am.mkhc, Zpz_sc01610.1.g00200.1.am.mk, Zpz_sc00183.1.g00100.1.sm.mkhc, Zpz_sc01198.1.g00090.1.sm.mk, Zpz_sc01137.1.g00050.1.am.mk, Zpz_sc03130.1.g00090.1.am.mk, Zpz_sc00277.1.g00440.1.am.mk, Zpz_sc00169.1.g00490.1.am.mk, Zpz_sc01272.1.g00020.1.am.mk, Zpz_sc02615.1.g00070.1.sm.mk, Zpz_sc01591.1.g00150.1.sm.mkhc, Zpz_sc00110.1.g00610.1.am.mkhc, Zpz_sc00897.1.g00120.1.sm.mk, Zpz_sc01826.1.g00050.1.sm.mkhc, Zpz_sc01958.1.g00020.1.am.mk, Zpz_sc00030.1.g00380.1.sm.mk,
Zpz_sc03149.1.g00030.1.sm.mk, Zpz_sc01044.1.g00070.1.am.mk, Zpz_sc01711.1.g00120.1.am.mk, Zpz_sc00282.1.g00060.1.sm.mkhc, Zpz_sc00960.1.g00120.1.sm.mk, Zpz_sc00385.1.g00320.1.am.mk, Zpz_sc02071.1.g00090.1.am.mkhc, Zpz_sc00477.1.g00100.1.sm.mkhc, Zpz_sc00172.1.g00090.1.am.mk, Zpz_sc01203.1.g00030.1.sm.mkhc, Zpz_sc00030.1.g00140.1.sm.mk, Zpz_sc01484.1.g00020.1.am.mkhc, Zpz_sc05109.1.g00040.1.am.mk, Zpz_sc00107.1.g00170.1.am.mkhc, Zpz_sc01576.1.g00060.1.am.mk, Zpz_sc00550.1.g00290.1.sm.mk, Zpz_sc04612.1.g00020.1.am.mk, Zpz_sc01003.1.g00030.1.am.mk, Zpz_sc00420.1.g00200.1.am.mk, Zpz_sc01126.1.g00240.1.sm.mkhc, Zpz_sc00157.1.g00250.1.sm.mkhc, Zpz_sc00764.1.g00320.1.am.mk, Zpz_sc02259.1.g00040.1.am.mk, Zpz_sc00928.1.g00010.1.am.mk, Zpz_sc00293.1.g00150.1.am.mk,
Zpz_sc00208.1.g00440.1.am.mk, Zpz_sc00306.1.g00330.1.sm.mkhc, Zpz_sc00035.1.g00240.1.am.mk, Zpz_sc00264.1.g00180.1.am.mk, Zpz_sc00061.1.g00340.1.sm.mkhc, Zpz_sc06284.1.g00010.1.am.mk, Zpz_sc01442.1.g00050.1.sm.mkhc, Zpz_sc00569.1.g00370.1.es.mkhc, Zpz_sc00984.1.g00160.1.am.mk, Zpz_sc00520.1.g00190.1.sm.mkhc, Zpz_sc00866.1.g00150.1.sm.mkhc, Zpz_sc00928.1.g00090.1.am.mk, Zpz_sc03583.1.g00010.1.am.mk, Zpz_sc02339.1.g00100.1.am.mk, Zpz_sc01146.1.g00060.1.am.mk, Zpz_sc00791.1.g00140.1.sm.mkhc, Zpz_sc00146.1.g00100.1.am.mk, Zpz_sc02702.1.g00020.1.sm.mk, Zpz_sc00014.1.g00680.1.am.mk, Zpz_sc04026.1.g00060.1.am.mk, Zpz_sc02479.1.g00080.1.sm.mkhc, Zpz_sc01259.1.g00090.1.am.mk, Zpz_sc00294.1.g00400.1.am.mk, Zpz_sc00443.1.g00340.1.sm.mk, Zpz_sc00725.1.g00030.1.am.mk,
Zpz_sc01812.1.g00020.1.sm.mk, Zpz_sc01064.1.g00200.1.am.mk, Zpz_sc00274.1.g00190.1.am.mk, Zpz_sc01116.1.g00050.1.am.mk, Zpz_sc02980.1.g00010.1.sm.mkhc, Zpz_sc00015.1.g00290.1.sm.mkhc, Zpz_sc00633.1.g00250.1.sm.mk, Zpz_sc02615.1.g00080.1.am.mk, Zpz_sc01038.1.g00150.1.sm.mk, Zpz_sc00598.1.g00270.1.sm.mkhc, Zpz_sc00094.1.g00100.1.am.mk, Zpz_sc02353.1.g00080.1.sm.mk, Zpz_sc01390.1.g00040.1.sm.mk, Zpz_sc02080.1.g00090.1.sm.mkhc, Zpz_sc04299.1.g00020.1.sm.mk, Zpz_sc04516.1.g00010.1.am.mk, Zpz_sc00798.1.g00100.1.sm.mkhc, Zpz_sc01814.1.g00050.1.am.mk, Zpz_sc00001.1.g03120.1.am.mk, Zpz_sc03928.1.g00020.1.am.mk, Zpz_sc01487.1.g00060.1.am.mk, Zpz_sc02222.1.g00040.1.am.mk, Zpz_sc01044.1.g00010.1.am.mkhc, Zpz_sc01632.1.g00050.1.sm.mk, Zpz_sc02220.1.g00120.1.am.mk,
Zpz_sc00210.1.g00020.1.am.mk, Zpz_sc02398.1.g00010.1.am.mk, Zpz_sc03706.1.g00020.1.sm.mk, Zpz_sc00539.1.g00130.1.sm.mk, Zpz_sc00959.1.g00070.1.am.mk, Zpz_sc00423.1.g00100.1.am.mk, Zpz_sc01272.1.g00190.1.am.mk, Zpz_sc00013.1.g00780.1.sm.mk, Zpz_sc07144.1.g00010.1.am.mk, Zpz_sc01828.1.g00080.1.am.mk, Zpz_sc02130.1.g00060.1.sm.mkhc, Zpz_sc01697.1.g00090.1.am.mk, Zpz_sc00657.1.g00160.1.sm.mkhc, Zpz_sc00277.1.g00360.1.am.mk, Zpz_sc00911.1.g00260.1.sm.mk, Zpz_sc01322.1.g00140.1.am.mk, Zpz_sc02912.1.g00050.1.am.mk, Zpz_sc02148.1.g00070.1.sm.mkhc, Zpz_sc00630.1.g00090.1.am.mkhc, Zpz_sc01511.1.g00080.1.sm.mk, Zpz_sc02102.1.g00060.1.sm.mkhc, Zpz_sc00259.1.g00020.1.am.mk, Zpz_sc00443.1.g00210.1.sm.mk, Zpz_sc00911.1.g00030.1.es.mkhc, Zpz_sc02951.1.g00040.1.am.mk,
Zpz_sc01184.1.g00080.1.am.mk, Zpz_sc02372.1.g00070.1.sm.mk, Zpz_sc01719.1.g00090.1.sm.mkhc, Zpz_sc00839.1.g00050.1.am.mkhc, Zpz_sc01231.1.g00020.1.sm.mk, Zpz_sc03719.1.g00030.1.sm.mk, Zpz_sc00199.1.g00130.1.sm.mk, Zpz_sc01722.1.g00010.1.am.mkhc, Zpz_sc00007.1.g01780.1.am.mk, Zpz_sc00289.1.g00310.1.sm.mk, Zpz_sc00453.1.g00330.1.am.mk, Zpz_sc01118.1.g00020.1.am.mkhc, Zpz_sc00242.1.g00460.1.sm.mk, Zpz_sc02759.1.g00100.1.am.mk, Zpz_sc01729.1.g00130.1.am.mk, Zpz_sc03155.1.g00020.1.sm.mk, Zpz_sc00350.1.g00370.1.sm.mkhc, Zpz_sc02457.1.g00080.1.am.mk, Zpz_sc03118.1.g00090.1.sm.mk, Zpz_sc00483.1.g00210.1.am.mk, Zpz_sc02201.1.g00070.1.am.mkhc, Zpz_sc00164.1.g00320.1.am.mk, Zpz_sc03038.1.g00080.1.am.mk, Zpz_sc00841.1.g00130.1.sm.mk, Zpz_sc03836.1.g00040.1.sm.mk,
Zpz_sc00347.1.g00120.1.am.mk, Zpz_sc01427.1.g00080.1.am.mkhc, Zpz_sc02086.1.g00030.1.am.mk, Zpz_sc00228.1.g00030.1.am.mk, Zpz_sc01220.1.g00200.1.sm.mk, Zpz_sc03365.1.g00080.1.am.mk, Zpz_sc00261.1.g00070.1.am.mk, Zpz_sc00610.1.g00230.1.sm.mk, Zpz_sc01819.1.g00060.1.am.mk, Zpz_sc05097.1.g00030.1.am.mk, Zpz_sc02109.1.g00110.1.am.mk, Zpz_sc00867.1.g00200.1.sm.mkhc, Zpz_sc00375.1.g00370.1.am.mk, Zpz_sc00169.1.g00040.1.am.mk, Zpz_sc00006.1.g00270.1.sm.mkhc, Zpz_sc04619.1.g00030.1.sm.mk, Zpz_sc00329.1.g00200.1.am.mk, Zpz_sc00124.1.g00030.1.sm.mkhc, Zpz_sc00525.1.g00040.1.am.mk, Zpz_sc00192.1.g00210.1.sm.mk, Zpz_sc01350.1.g00040.1.am.mk, Zpz_sc01456.1.g00020.1.sm.mkhc, Zpz_sc04627.1.g00030.1.sm.mk, Zpz_sc04154.1.g00020.1.am.mk, Zpz_sc02563.1.g00090.1.am.mkhc
